# Multi-process regulation > Programmed Cell Death (PCD) system

Organism: Arabidopsis thaliana
Source: MapMan bin assignment (PLAZA 5.0)

Multi-process regulation > Programmed Cell Death (PCD) system > PCD regulatory protein (LSD/LOL) (3):
LOL1, LOL2, LSD1

Multi-process regulation > Programmed Cell Death (PCD) system > PCD regulatory factor (ILP) (2):
- AT1G48950 (C3HC zinc finger-like protein)
- ILP1

Multi-process regulation > Programmed Cell Death (PCD) system > PCD regulatory protein (CAD1) (1):
CAD1

Multi-process regulation > Programmed Cell Death (PCD) system > PCD regulatory protein (NSL1) (1):
- NSL1 (MAC/Perforin domain-containing protein)

Multi-process regulation > Programmed Cell Death (PCD) system > LSD-interacting PCD regulatory protein (GILP) (1):
GILP

Multi-process regulation > Programmed Cell Death (PCD) system > PCD suppressor (BI-1) (3):
- BI1 (BAX inhibitor 1)
- AT5G47130 (Bax inhibitor-1 family protein)
- AT4G17580 (Bax inhibitor-1 family protein)

Multi-process regulation > Programmed Cell Death (PCD) system > vacuole-mediated cell death (15):
- ALPHA-VPE (alpha-vacuolar processing enzyme)
- BETA-VPE (beta vacuolar processing enzyme)
- DELTA-VPE (delta vacuolar processing enzyme)
- GAMMA-VPE (gamma vacuolar processing enzyme)
- MC1 (metacaspase 1)
- MC2 (metacaspase 2)
- MC3 (metacaspase 3)
- MC4 (metacaspase 4)
- MC5 (metacaspase 5)
- MC6 (metacaspase 6)
- MC7 (metacaspase 7)
- MC8 (metacaspase 8)
- MC9 (metacaspase 9)
- XCP1 (xylem cysteine peptidase 1)
- XCP2 (xylem cysteine peptidase 2)

Multi-process regulation > Programmed Cell Death (PCD) system > PCD suppressor (BON) (4):
AT5G61910, BON2, BON3, BON1

Multi-process regulation > Programmed Cell Death (PCD) system > BON-interacting PCD co-suppressor (BAP) (2):
BAP2, BAP1

Multi-process regulation > Programmed Cell Death (PCD) system > PCD suppressor protein kinase (ADI3) (1):
AT2G44830

Multi-process regulation > Programmed Cell Death (PCD) system > PCD regulatory factor (PDCD5) (1):
AT1G29850

Multi-process regulation > Programmed Cell Death (PCD) system > CPR5-CKI signalling pathway (3):
SIM CPR5 LGO

Identifier: 27.2
Parent bin: Multi-process regulation
Child terms with annotated genes: Multi-process regulation > Programmed Cell Death (PCD) system > PCD regulatory protein (LSD/LOL) (3); Multi-process regulation > Programmed Cell Death (PCD) system > PCD regulatory factor (ILP) (2); Multi-process regulation > Programmed Cell Death (PCD) system > PCD regulatory protein (CAD1) (1); Multi-process regulation > Programmed Cell Death (PCD) system > PCD regulatory protein (NSL1) (1); Multi-process regulation > Programmed Cell Death (PCD) system > LSD-interacting PCD regulatory protein (GILP) (1); Multi-process regulation > Programmed Cell Death (PCD) system > PCD suppressor (BI-1) (3); Multi-process regulation > Programmed Cell Death (PCD) system > vacuole-mediated cell death (15); Multi-process regulation > Programmed Cell Death (PCD) system > PCD suppressor (BON) (4); Multi-process regulation > Programmed Cell Death (PCD) system > BON-interacting PCD co-suppressor (BAP) (2); Multi-process regulation > Programmed Cell Death (PCD) system > PCD suppressor protein kinase (ADI3) (1); Multi-process regulation > Programmed Cell Death (PCD) system > PCD regulatory factor (PDCD5) (1); Multi-process regulation > Programmed Cell Death (PCD) system > CPR5-CKI signalling pathway (3)
